A KEGG organism pathway
Organism: Planococcus antarcticus (Prokaryotes > Bacteria > Bacilli > Planococcus)
Genes are placed on KEGG's reference pathway by orthology. The organism may not use every step.

Reactions:
D-Ribose 5-phosphate + D-Glyceraldehyde 3-phosphate + L-Glutamine => Pyridoxal phosphate. D-Ribose 5-phosphate + D-Glyceraldehyde 3-phosphate + L-Glutamine <=> Pyridoxal phosphate + L-Glutamate + 3 H2O + Orthophosphate (R10089, EC 4.3.3.6). Catalysed by pyridoxal 5'-phosphate synthase pdxS subunit: BBH88_03015; pyridoxal 5'-phosphate synthase pdxT subunit: BBH88_03010.
O-Phospho-4-hydroxy-L-threonine => 4-Hydroxy-L-threonine. O-Phospho-4-hydroxy-L-threonine + H2O <=> 4-Hydroxy-L-threonine + Orthophosphate (R05086, EC 4.2.3.1). Catalysed by threonine synthase: BBH88_08175, BBH88_18270.
Pyridoxal => Pyridoxal phosphate. ATP + Pyridoxal <=> ADP + Pyridoxal phosphate (R00174, EC 2.7.1.35). Catalysed by pyridoxine kinase: BBH88_06630.
Pyridoxine => Pyridoxine phosphate. ATP + Pyridoxine <=> ADP + Pyridoxine phosphate (R01909, EC 2.7.1.35). Catalysed by pyridoxine kinase: BBH88_06630.
Pyridoxamine => Pyridoxamine phosphate. ATP + Pyridoxamine <=> ADP + Pyridoxamine phosphate (R02493, EC 2.7.1.35). Catalysed by pyridoxine kinase: BBH88_06630.

This pathway is Vitamin B6 metabolism - Planococcus antarcticus.
KEGG pathway pana00750
Class: Metabolism > Metabolism of cofactors and vitamins

Modules complete in this genome:
Pyridoxal phosphate biosynthesis, R5P + glyceraldehyde-3P + glutamine => pyridoxal-P (M00916)
